Cytoskeleton organisation > microtubular network > microtubule dynamics > cortical microtubule organisation > Exocyst complex recruiting factor (VETH)
Setaria viridis, MapMan bin assignment (PLAZA 5.0)

Identifier: 20.1.5.4.1
Parent bin: Cytoskeleton organisation > microtubular network > microtubule dynamics > cortical microtubule organisation

Genes assigned to this bin (3):
- LOC117846354 (uncharacterized LOC117846354)
- LOC117864902 (fatty acid amide hydrolase)
- Sevir.8G050500
